L-isoleucine biosynthesis in Aquimarina amphilecti

Class: Amino-acid biosynthesis. Proteins placed by automatic annotation (unreviewed entries).

Sub-pathway: 2-oxobutanoate from L-threonine
Step 1 of 1: threonine ammonia-lyase (EC 4.3.1.19). Genes: ilvA (SAMN04487910_4500, A0A1H7WPX3)
  L-threonine = 2-oxobutanoate + NH4(+) [RHEA:22108]

Sub-pathway: L-isoleucine from 2-oxobutanoate
Step 1 of 4: acetolactate synthase (EC 2.2.1.6). Genes: SAMN04487910_4498 (A0A1H7WPE8), SAMN04487910_4497 (A0A1H7WPM9)
  2 pyruvate + H(+) = (2S)-2-acetolactate + CO2 [RHEA:25249]
Step 2 of 4: ketol-acid reductoisomerase (NADP(+)) (EC 1.1.1.86); ketol-acid reductoisomerase [NAD(P)(+)] (EC 1.1.1.383). Genes: ilvC (SAMN04487910_4499, A0A1H7WP85)
  (2R)-2,3-dihydroxy-3-methylbutanoate + NADP(+) = (2S)-2-acetolactate + NADPH + H(+) [RHEA:22068]
  (2R,3R)-2,3-dihydroxy-3-methylpentanoate + NADP(+) = (S)-2-ethyl-2-hydroxy-3-oxobutanoate + NADPH + H(+) [RHEA:13493]
Step 3 of 4: dihydroxy-acid dehydratase (EC 4.2.1.9). Genes: ilvD (SAMN04487910_4496, A0A1H7WPL2)
  (2R,3R)-2,3-dihydroxy-3-methylpentanoate = (S)-3-methyl-2-oxopentanoate + H2O [RHEA:27694]
  (2R)-2,3-dihydroxy-3-methylbutanoate = 3-methyl-2-oxobutanoate + H2O [RHEA:24809]
Step 4 of 4: branched-chain-amino-acid transaminase (EC 2.6.1.42). Genes: SAMN04487910_3070 (A0A1H7SB68)
  L-leucine + 2-oxoglutarate = 4-methyl-2-oxopentanoate + L-glutamate [RHEA:18321]
  L-isoleucine + 2-oxoglutarate = (S)-3-methyl-2-oxopentanoate + L-glutamate [RHEA:24801]
  L-valine + 2-oxoglutarate = 3-methyl-2-oxobutanoate + L-glutamate [RHEA:24813]
Step 4 of 4: branched-chain-amino-acid transaminase (EC 2.6.1.42). Genes: SAMN04487910_3288 (A0A1H7T5V4)
  L-valine + 2-oxoglutarate = 3-methyl-2-oxobutanoate + L-glutamate [RHEA:24813]
  L-isoleucine + 2-oxoglutarate = (S)-3-methyl-2-oxopentanoate + L-glutamate [RHEA:24801]
  L-leucine + 2-oxoglutarate = 4-methyl-2-oxopentanoate + L-glutamate [RHEA:18321]
